Pathway: Alanine, aspartate and glutamate metabolism - Planococcus rifietoensis
KEGG pathway prt00250
Organism: Planococcus rifietoensis (Prokaryotes > Bacteria > Bacilli > Planococcus)
Projected from a reference pathway through KEGG orthologs, so not all of it need apply to this organism.
Class: Metabolism > Amino acid metabolism

## GABA (gamma-Aminobutyrate) shunt (module M00027, partly present)
1) L-Glutamate => 4-Aminobutanoate. Reaction R00261. No gene is listed for this step.
2) 4-Aminobutanoate <=> Succinate semialdehyde. 4-Aminobutanoate + 2-Oxoglutarate <=> Succinate semialdehyde + L-Glutamate (R01648, EC 2.6.1.19). Catalysed by 4-aminobutyrate aminotransferase: AUC31_15620.
3) Succinate semialdehyde => Succinate. Succinate semialdehyde + NAD+ + H2O <=> Succinate + NADH + H+ (R00713, EC 1.2.1.16). Catalysed by succinate-semialdehyde dehydrogenase / glutarate-semialdehyde dehydrogenase: gabD (AUC31_16055). Alternatively: Succinate semialdehyde + NADP+ + H2O <=> Succinate + NADPH + H+ (R00714, EC 1.2.1.16, 1.2.1.79). Catalysed by succinate-semialdehyde dehydrogenase / glutarate-semialdehyde dehydrogenase: gabD.

## Further reactions
L-Glutamate <=> Ammonia + 2-Oxoglutarate. L-Glutamate + NAD+ + H2O <=> 2-Oxoglutarate + Ammonia + NADH + H+ (R00243, EC 1.4.1.2, 1.4.1.3). Catalysed by glutamate dehydrogenase: AUC31_04065, AUC31_05815; glutamate dehydrogenase (NAD(P)+): AUC31_08475.
L-Glutamate <=> Ammonia + 2-Oxoglutarate. L-Glutamate + NADP+ + H2O <=> 2-Oxoglutarate + Ammonia + NADPH + H+ (R00248, EC 1.4.1.13, 1.4.1.3). Catalysed by glutamate dehydrogenase (NAD(P)+): AUC31_08475; glutamate synthase (NADPH) large chain: AUC31_12670; glutamate synthase (NADPH) small chain: AUC31_12675.
L-Glutamine + 2-Oxoglutarate => L-Glutamate. 2 L-Glutamate + NADP+ <=> L-Glutamine + 2-Oxoglutarate + NADPH + H+ (R00114, EC 1.4.1.13). Catalysed by glutamate synthase (NADPH) large chain: AUC31_12670; glutamate synthase (NADPH) small chain: AUC31_12675.
L-Glutamate => L-Glutamine. ATP + L-Glutamate + Ammonia <=> ADP + Orthophosphate + L-Glutamine (R00253, EC 6.3.1.2). Catalysed by glutamine synthetase: AUC31_00385.
L-Glutamine => Ammonia + L-Glutamate. L-Glutamine + H2O <=> L-Glutamate + Ammonia (R00256, EC 3.5.1.2, 6.3.5.5). Catalysed by glutaminase: AUC31_13370; carbamoyl-phosphate synthase large subunit: AUC31_10010, AUC31_17090; carbamoyl-phosphate synthase small subunit: AUC31_10005, AUC31_17085; phosphoribosylformylglycinamidine synthase subunit PurQ / glutaminase: AUC31_05445.
L-Glutamine => Carbamoyl phosphate. 2 ATP + L-Glutamine + HCO3- + H2O <=> 2 ADP + Orthophosphate + L-Glutamate + Carbamoyl phosphate (R00575, EC 6.3.5.5). Catalysed by carbamoyl-phosphate synthase large subunit: AUC31_10010, AUC31_17090; carbamoyl-phosphate synthase small subunit: AUC31_10005, AUC31_17085.
2-Oxoglutaramate => 2-Oxoglutarate. 2-Oxoglutaramate + H2O <=> 2-Oxoglutarate + Ammonia (R00269, EC 3.5.1.3). Catalysed by omega-amidase: AUC31_12860.
L-Glutamine => D-Glucosamine 6-phosphate. L-Glutamine + D-Fructose 6-phosphate <=> L-Glutamate + D-Glucosamine 6-phosphate (R00768, EC 2.6.1.16). Catalysed by glutamine---fructose-6-phosphate transaminase (isomerizing): AUC31_09365.
L-Glutamine => 5-Phosphoribosylamine. 5-Phosphoribosylamine + Diphosphate + L-Glutamate <=> L-Glutamine + 5-Phospho-alpha-D-ribose 1-diphosphate + H2O (R01072, EC 2.4.2.14). Catalysed by amidophosphoribosyltransferase: AUC31_05435.
(S)-1-Pyrroline-5-carboxylate <=> L-Glutamate. (S)-1-Pyrroline-5-carboxylate + NAD+ + 2 H2O <=> L-Glutamate + NADH + H+ (R00707, EC 1.2.1.88). Catalysed by 1-pyrroline-5-carboxylate dehydrogenase: AUC31_04075.
(S)-1-Pyrroline-5-carboxylate <=> L-Glutamate. (S)-1-Pyrroline-5-carboxylate + NADP+ + 2 H2O <=> L-Glutamate + NADPH + H+ (R00708, EC 1.2.1.88). Catalysed by 1-pyrroline-5-carboxylate dehydrogenase: AUC31_04075.
Pyruvate => L-Alanine. L-Alanine + NAD+ + H2O <=> Pyruvate + Ammonia + NADH + H+ (R00396, EC 1.4.1.1). Catalysed by alanine dehydrogenase: AUC31_03535.
2-Oxosuccinamate => Oxaloacetate. 2-Oxosuccinamate + H2O <=> Oxaloacetate + Ammonia (R00348, EC 3.5.1.3). Catalysed by omega-amidase: AUC31_12860.
L-Aspartate <=> Oxaloacetate. L-Aspartate + 2-Oxoglutarate <=> Oxaloacetate + L-Glutamate (R00355, EC 2.6.1.1). Catalysed by aspartate aminotransferase: AUC31_00805.
L-Aspartate => Oxaloacetate. L-Aspartate + H2O + Oxygen <=> Oxaloacetate + Ammonia + Hydrogen peroxide (R00357, EC 1.4.3.16). Catalysed by L-aspartate oxidase: AUC31_06180.
L-Asparagine => L-Aspartate. L-Asparagine + H2O <=> L-Aspartate + Ammonia (R00485, EC 3.5.1.1). Catalysed by L-asparaginase: AUC31_00600.
L-Aspartate => N6-(1,2-Dicarboxyethyl)-AMP. GTP + IMP + L-Aspartate <=> GDP + Orthophosphate + N6-(1,2-Dicarboxyethyl)-AMP (R01135, EC 6.3.4.4). Catalysed by adenylosuccinate synthase: AUC31_10430.
N6-(1,2-Dicarboxyethyl)-AMP => Fumarate. N6-(1,2-Dicarboxyethyl)-AMP <=> Fumarate + AMP (R01083, EC 4.3.2.2). Catalysed by adenylosuccinate lyase: AUC31_05460.
L-Aspartate => N-Carbamoyl-L-aspartate. Carbamoyl phosphate + L-Aspartate <=> Orthophosphate + N-Carbamoyl-L-aspartate (R01397, EC 2.1.3.2). Catalysed by aspartate carbamoyltransferase catalytic subunit: AUC31_17075.
L-Aspartate => N-(L-Arginino)succinate. ATP + L-Citrulline + L-Aspartate <=> AMP + Diphosphate + N-(L-Arginino)succinate (R01954, EC 6.3.4.5). Catalysed by argininosuccinate synthase: AUC31_01610.
N-(L-Arginino)succinate => Fumarate. N-(L-Arginino)succinate <=> Fumarate + L-Arginine (R01086, EC 4.3.2.1). Catalysed by argininosuccinate lyase: AUC31_01605.
